One subsystem of EMBL GEMs Donghicola eburneus DSM 29127, a genome-scale metabolic model of Donghicola eburneus DSM 29127: 10 reactions and 7 genes.
The model file names no subsystems; reactions are grouped by the subsystem or pathway that their identifiers have in BiGG, VMH, KEGG or MetaCyc, so a group may be only a fragment of its pathway.

1. L-alanine dehydrogenase, EC 1.4.1.1
   L-Alanine + H2O + Nicotinamide adenine dinucleotide → H+ + Nicotinamide adenine dinucleotide - reduced + Ammonium + Pyruvate  (cytosol)
   Genes: WP_092463705.1

2. Citramalate synthase
   Acetyl-CoA + H2O + Pyruvate → Coenzyme A + H+ + Citramalate  (cytosol)
   Genes: WP_072706432.1

3. Citramalate dehydratase
   Citramalate ⇌ H2O + Citraconate  (cytosol)

4. 3-methylmalate hydratase, EC 4.2.1.35
   H2O + Citraconate ⇌ D-erythro-3-Methylmalate  (cytosol)

5. 3-methylmalate dehydrogenase, EC 1.1.1
   Nicotinamide adenine dinucleotide + D-erythro-3-Methylmalate → H+ + Nicotinamide adenine dinucleotide - reduced + 2-methyl-3-oxosuccinate  (cytosol)
   Genes: WP_072709586.1

6. 2-methyl-3-oxosuccinate decarboxylation, EC 4.1.1.3
   H+ + 2-methyl-3-oxosuccinate → 2-Oxobutanoate + CO2  (cytosol)
   Genes: none (spontaneous)

7. Carboxyspermidine dehydrogenase, EC 1.5.1.43
   L-Aspartate 4-semialdehyde + H+ + Nicotinamide adenine dinucleotide phosphate - reduced + Putrescine → H2O + Nicotinamide adenine dinucleotide phosphate + Carboxyspermidine  (cytosol)
   Genes: WP_072707482.1

8. Carboxynorspermidine decarboxylase, EC 4.1.1.96
   H+ + Carboxyspermidine → CO2 + Spermidine  (cytosol)
   Genes: WP_072707484.1

9. Ornithine transacetylase, EC 2.3.1.35
   N2-Acetyl-L-ornithine + L-Glutamate ⇌ N-Acetyl-L-glutamate + Ornithine  (cytosol)
   Genes: WP_072707021.1 or WP_072708739.1

10. Phosphoserine:homoserine phosphotransferase
   L-Homoserine + O-Phospho-L-serine → O-Phospho-L-homoserine + L-Serine  (cytosol)

Genes: WP_072709586.1, WP_092463705.1, WP_072706432.1, WP_072707484.1, WP_072707482.1, WP_072707021.1, WP_072708739.1

Subsystem: Amino Acid Metabolism